Organism: Zostera marina
Source: MapMan bin assignment (PLAZA 5.0)

COG complex (8):
Zosma01g05570 Zosma01g19600 Zosma01g22590 Zosma01g33960 Zosma02g15070 Zosma03g00280 Zosma03g32080 Zosma06g03710

DSL1 complex (5):
Zosma01g04800, Zosma06g28460, Zosma04g06270, Zosma02g17800, Zosma04g25150

MapMan bin: Vesicle trafficking > Golgi-ER retrograde trafficking > vesicle tethering
Identifier: 22.2.3
Parent bin: Vesicle trafficking > Golgi-ER retrograde trafficking
Child terms with annotated genes: Vesicle trafficking > Golgi-ER retrograde trafficking > vesicle tethering > COG tethering complex (8); Vesicle trafficking > Golgi-ER retrograde trafficking > vesicle tethering > DSL1 tethering complex (5)
